Glucosinolate biosynthesis in Bianquea renquensis
Subsystem of 2763661.3 (emmamglass/ProbioticsAndWomensHealth), a genome-scale metabolic model of Bianquea renquensis. It holds 6 reactions and 1 gene.
The model file names no subsystems; reactions are grouped by the subsystem or pathway that their identifiers have in BiGG, VMH, KEGG or MetaCyc, so a group may be only a fragment of its pathway.
The model names genes by KEGG entries, such as anr:Ana3638_20030. These are probably homologs, not this organism's own genes.

1. 2-(2'-methylthio)ethylmalate hydroxymutase (rxn13975_c), EC 5.4.4.-
   2-(2'-Methylthio)ethylmalate <-> 3-(2'-Methylthio)ethylmalate  (cytosol)
   Genes: anr:Ana3638_20030

2. 2-(3'-methylthio)heptylmalate hydroxymutase (rxn14156_c), EC 5.4.4.-
   2-(7'-Methylthio)heptylmalate <-> 3-(7'-Methylthio)heptylmalate  (cytosol)
   Genes: anr:Ana3638_20030

3. 2-(3'-methylthio)butylmalate hydroxymutase (rxn14059_c), EC 5.4.4.-
   2-(4'-Methylthio)butylmalate <-> 3-(4'-Methylthio)butylmalate  (cytosol)
   Genes: anr:Ana3638_20030

4. 2-(3'-methylthio)pentylmalate hydroxymutase (rxn14278_c), EC 5.4.4.-
   2-(5'-Methylthio)pentylmalate <-> 3-(5'-Methylthio)pentylmalate  (cytosol)
   Genes: anr:Ana3638_20030

5. 2-(3'-methylthio)hexylmalate hydroxymutase (rxn13995_c), EC 5.4.4.-
   2-(6'-Methylthio)hexylmalate <-> 3-(6'-Methylthio)hexylmalate  (cytosol)
   Genes: anr:Ana3638_20030

6. 2-(3'-methylthio)propylmalate hydroxymutase (rxn14248_c), EC 5.4.4.-
   2-(3'-Methylthio)propylmalate <-> 3-(3'-Methylthio)propylmalate  (cytosol)
   Genes: anr:Ana3638_20030